Pathway: Lipoic acid metabolism - Streptomyces tanashiensis
KEGG pathway staa00785
Organism: Streptomyces tanashiensis (Prokaryotes > Bacteria > Actinomycetota > Streptomyces)
Projected from a reference pathway through KEGG orthologs, so not all of it need apply to this organism.
Class: Metabolism > Metabolism of cofactors and vitamins

Pyruvate oxidation, pyruvate => acetyl-CoA (module M00307, complete in this genome):
1. Pyruvate + Thiamin diphosphate => 2-(alpha-Hydroxyethyl)thiamine diphosphate. Pyruvate + Thiamin diphosphate <=> 2-(alpha-Hydroxyethyl)thiamine diphosphate + CO2 (R00014, EC 1.2.4.1). Catalysed by pyruvate dehydrogenase E1 component: aceE (LDH80_27290), aceE (LDH80_28315).
2. 2-(alpha-Hydroxyethyl)thiamine diphosphate + Enzyme N6-(lipoyl)lysine <=> [Dihydrolipoyllysine-residue acetyltransferase] S-acetyldihydrolipoyllysine + Thiamin diphosphate (R03270, EC 1.2.4.1). Catalysed by pyruvate dehydrogenase E1 component: aceE.
3. [Dihydrolipoyllysine-residue acetyltransferase] S-acetyldihydrolipoyllysine => Acetyl-CoA + Enzyme N6-(dihydrolipoyl)lysine. Acetyl-CoA + Enzyme N6-(dihydrolipoyl)lysine <=> CoA + [Dihydrolipoyllysine-residue acetyltransferase] S-acetyldihydrolipoyllysine (R02569, EC 2.3.1.12). Catalysed by pyruvate dehydrogenase E2 component (dihydrolipoyllysine-residue acetyltransferase): sucB (LDH80_28325).
* Alternative to steps 1-3: Pyruvate => Acetyl-CoA. Pyruvate + CoA + NAD+ <=> Acetyl-CoA + CO2 + NADH + H+ (R00209, EC 1.2.1.104). Catalysed by pyruvate dehydrogenase E1 component: aceE; dihydrolipoyl dehydrogenase: lpdA (LDH80_19970), lpdA (LDH80_28330); pyruvate dehydrogenase E2 component (dihydrolipoyllysine-residue acetyltransferase): sucB.
4. Enzyme N6-(dihydrolipoyl)lysine <=> Enzyme N6-(lipoyl)lysine. Enzyme N6-(dihydrolipoyl)lysine + NAD+ <=> Enzyme N6-(lipoyl)lysine + NADH + H+ (R07618, EC 1.8.1.4). Catalysed by dihydrolipoyl dehydrogenase: lpdA.

Lipoic acid biosynthesis, plants and bacteria, octanoyl-ACP => dihydrolipoyl-E2/H (module M00881, complete in this genome):
1. Octanoyl-[acp] => [Lipoyl-carrier protein E2]-N6-octanoyl-L-lysine. Octanoyl-[acp] + Lipoyl-carrier protein E2 <=> [Lipoyl-carrier protein E2]-N6-octanoyl-L-lysine + Acyl-carrier protein (R12427, EC 2.3.1.181). Catalysed by lipoyl(octanoyl) transferase: lipB (LDH80_28260).
2. [Lipoyl-carrier protein E2]-N6-octanoyl-L-lysine => Enzyme N6-(dihydrolipoyl)lysine. [Lipoyl-carrier protein E2]-N6-octanoyl-L-lysine + [Fe-S] cluster scaffold protein carrying a [4Fe-4S]2+ cluster + 2 S-Adenosyl-L-methionine + 2 Reduced [2Fe-2S] ferredoxin + 8 H+ <=> Enzyme N6-(dihydrolipoyl)lysine + [Fe-S] cluster scaffold protein + 2 Hydrogen sulfide + 4 Fe2+ + 2 L-Methionine + 2 5'-Deoxyadenosine + 2 Oxidized [2Fe-2S] ferredoxin (R12423, EC 2.8.1.8). Catalysed by lipoyl synthase: lipA (LDH80_28255).
3. From the substrate of step 1: Octanoyl-[acp] => [Glycine cleavage system H]-N6-octanoyl-L-lysine. Octanoyl-[acp] + Glycine cleavage system H <=> [Glycine cleavage system H]-N6-octanoyl-L-lysine + Acyl-carrier protein (R12428, EC 2.3.1.181). Catalysed by lipoyl(octanoyl) transferase: lipB.
4. [Glycine cleavage system H]-N6-octanoyl-L-lysine => Dihydrolipoylprotein. [Glycine cleavage system H]-N6-octanoyl-L-lysine + [Fe-S] cluster scaffold protein carrying a [4Fe-4S]2+ cluster + 2 S-Adenosyl-L-methionine + 2 Reduced [2Fe-2S] ferredoxin + 8 H+ <=> Dihydrolipoylprotein + [Fe-S] cluster scaffold protein + 2 Hydrogen sulfide + 4 Fe2+ + 2 L-Methionine + 2 5'-Deoxyadenosine + 2 Oxidized [2Fe-2S] ferredoxin (R12424, EC 2.8.1.8). Catalysed by lipoyl synthase: lipA.

Glycine cleavage system (module M00621, complete in this genome):
1. Glycine + Lipoylprotein <=> [Protein]-S8-aminomethyldihydrolipoyllysine + CO2 (R03425, EC 1.4.4.2). Catalysed by glycine cleavage system P protein (glycine dehydrogenase): gcvP (LDH80_32750).
2. [Protein]-S8-aminomethyldihydrolipoyllysine + Tetrahydrofolate <=> Dihydrolipoylprotein + 5,10-Methylenetetrahydrofolate + Ammonia (R04125, EC 2.1.2.10). Catalysed by glycine cleavage system T protein (aminomethyltransferase): gcvT (LDH80_12920).
3. Dihydrolipoylprotein <=> Lipoylprotein. Dihydrolipoylprotein + NAD+ <=> Lipoylprotein + NADH + H+ (R03815, EC 1.8.1.4). Catalysed by dihydrolipoyl dehydrogenase: lpdA.
4. From the substrate of step 2: Glycine + Tetrahydrofolate => Ammonia + 5,10-Methylenetetrahydrofolate. Glycine + Tetrahydrofolate + NAD+ <=> 5,10-Methylenetetrahydrofolate + Ammonia + CO2 + NADH + H+ (R01221, EC 1.4.1.27). Catalysed by glycine cleavage system P protein (glycine dehydrogenase): gcvP; dihydrolipoyl dehydrogenase: lpdA; glycine cleavage system T protein (aminomethyltransferase): gcvT; glycine cleavage system H protein: gcvH (LDH80_12925).

Further reactions:
* Links Enzyme N6-(dihydrolipoyl)lysine + 2-Methylpropanoyl-CoA and [Dihydrolipoyllysine-residue (2-methylpropanoyl)transferase] S-(2-methylpropanoyl)dihydrolipoyllysine. 2-Methylpropanoyl-CoA + Enzyme N6-(dihydrolipoyl)lysine <=> CoA + [Dihydrolipoyllysine-residue (2-methylpropanoyl)transferase] S-(2-methylpropanoyl)dihydrolipoyllysine (R02662, EC 2.3.1.168). Catalysed by 2-oxoisovalerate dehydrogenase E2 component (dihydrolipoyl transacylase): LDH80_20620, LDH80_20705.
* Links Enzyme N6-(dihydrolipoyl)lysine + (S)-2-Methylbutanoyl-CoA and [Dihydrolipoyllysine-residue (2-methylpropanoyl)transferase] S-(2-methylbutanoyl)dihydrolipoyllysine. (S)-2-Methylbutanoyl-CoA + Enzyme N6-(dihydrolipoyl)lysine <=> CoA + [Dihydrolipoyllysine-residue (2-methylpropanoyl)transferase] S-(2-methylbutanoyl)dihydrolipoyllysine (R03174, EC 2.3.1.168). Catalysed by 2-oxoisovalerate dehydrogenase E2 component (dihydrolipoyl transacylase): LDH80_20620, LDH80_20705.
* Links Enzyme N6-(dihydrolipoyl)lysine + 3-Methylbutanoyl-CoA and [Dihydrolipoyllysine-residue (2-methylpropanoyl)transferase] S-(3-methylbutanoyl)dihydrolipoyllysine. 3-Methylbutanoyl-CoA + Enzyme N6-(dihydrolipoyl)lysine <=> CoA + [Dihydrolipoyllysine-residue (2-methylpropanoyl)transferase] S-(3-methylbutanoyl)dihydrolipoyllysine (R04097, EC 2.3.1.168). Catalysed by 2-oxoisovalerate dehydrogenase E2 component (dihydrolipoyl transacylase): LDH80_20620, LDH80_20705.
* 2-Oxoglutarate + Thiamin diphosphate => 3-Carboxy-1-hydroxypropyl-ThPP. 2-Oxoglutarate + Thiamin diphosphate <=> 3-Carboxy-1-hydroxypropyl-ThPP + CO2 (R00621, EC 1.2.4.2). Catalysed by multifunctional 2-oxoglutarate metabolism enzyme: LDH80_13735.
* 3-Carboxy-1-hydroxypropyl-ThPP + Enzyme N6-(lipoyl)lysine <=> [Dihydrolipoyllysine-residue succinyltransferase] S-succinyldihydrolipoyllysine + Thiamin diphosphate (R03316, EC 1.2.4.2). Catalysed by multifunctional 2-oxoglutarate metabolism enzyme: LDH80_13735.
* Links Thiamin diphosphate + 3-Methyl-2-oxobutanoic acid and 2-Methyl-1-hydroxypropyl-ThPP. 3-Methyl-2-oxobutanoic acid + Thiamin diphosphate <=> 2-Methyl-1-hydroxypropyl-ThPP + CO2 (R07599, EC 1.2.4.4). Catalysed by 2-oxoisovalerate dehydrogenase E1 component subunit alpha: pdhA (LDH80_20610), pdhA (LDH80_20695); 2-oxoisovalerate dehydrogenase E1 component subunit beta: LDH80_20615, LDH80_20700.
* Links 2-Methyl-1-hydroxypropyl-ThPP + Enzyme N6-(lipoyl)lysine and Thiamin diphosphate + [Dihydrolipoyllysine-residue (2-methylpropanoyl)transferase] S-(2-methylpropanoyl)dihydrolipoyllysine. 2-Methyl-1-hydroxypropyl-ThPP + Enzyme N6-(lipoyl)lysine <=> [Dihydrolipoyllysine-residue (2-methylpropanoyl)transferase] S-(2-methylpropanoyl)dihydrolipoyllysine + Thiamin diphosphate (R07600, EC 1.2.4.4). Catalysed by 2-oxoisovalerate dehydrogenase E1 component subunit alpha: pdhA; 2-oxoisovalerate dehydrogenase E1 component subunit beta: LDH80_20615, LDH80_20700.
* Links Thiamin diphosphate + 4-Methyl-2-oxopentanoate and 3-Methyl-1-hydroxybutyl-ThPP. 4-Methyl-2-oxopentanoate + Thiamin diphosphate <=> 3-Methyl-1-hydroxybutyl-ThPP + CO2 (R07601, EC 1.2.4.4). Catalysed by 2-oxoisovalerate dehydrogenase E1 component subunit alpha: pdhA; 2-oxoisovalerate dehydrogenase E1 component subunit beta: LDH80_20615, LDH80_20700.
* Links 3-Methyl-1-hydroxybutyl-ThPP + Enzyme N6-(lipoyl)lysine and Thiamin diphosphate + [Dihydrolipoyllysine-residue (2-methylpropanoyl)transferase] S-(3-methylbutanoyl)dihydrolipoyllysine. 3-Methyl-1-hydroxybutyl-ThPP + Enzyme N6-(lipoyl)lysine <=> [Dihydrolipoyllysine-residue (2-methylpropanoyl)transferase] S-(3-methylbutanoyl)dihydrolipoyllysine + Thiamin diphosphate (R07602, EC 1.2.4.4). Catalysed by 2-oxoisovalerate dehydrogenase E1 component subunit alpha: pdhA; 2-oxoisovalerate dehydrogenase E1 component subunit beta: LDH80_20615, LDH80_20700.
* Links Thiamin diphosphate + (S)-3-Methyl-2-oxopentanoic acid and 2-Methyl-1-hydroxybutyl-ThPP. (S)-3-Methyl-2-oxopentanoic acid + Thiamin diphosphate <=> 2-Methyl-1-hydroxybutyl-ThPP + CO2 (R07603, EC 1.2.4.4). Catalysed by 2-oxoisovalerate dehydrogenase E1 component subunit alpha: pdhA; 2-oxoisovalerate dehydrogenase E1 component subunit beta: LDH80_20615, LDH80_20700.
* Links 2-Methyl-1-hydroxybutyl-ThPP + Enzyme N6-(lipoyl)lysine and Thiamin diphosphate + [Dihydrolipoyllysine-residue (2-methylpropanoyl)transferase] S-(2-methylbutanoyl)dihydrolipoyllysine. 2-Methyl-1-hydroxybutyl-ThPP + Enzyme N6-(lipoyl)lysine <=> [Dihydrolipoyllysine-residue (2-methylpropanoyl)transferase] S-(2-methylbutanoyl)dihydrolipoyllysine + Thiamin diphosphate (R07604, EC 1.2.4.4). Catalysed by 2-oxoisovalerate dehydrogenase E1 component subunit alpha: pdhA; 2-oxoisovalerate dehydrogenase E1 component subunit beta: LDH80_20615, LDH80_20700.
* [Dihydrolipoyllysine-residue succinyltransferase] S-succinyldihydrolipoyllysine => Succinyl-CoA + Enzyme N6-(dihydrolipoyl)lysine. Succinyl-CoA + Enzyme N6-(dihydrolipoyl)lysine <=> CoA + [Dihydrolipoyllysine-residue succinyltransferase] S-succinyldihydrolipoyllysine (R02570, EC 2.3.1.61). Catalysed by multifunctional 2-oxoglutarate metabolism enzyme: LDH80_13735.
* (R)-Lipoate => Lipoyl-AMP. ATP + (R)-Lipoate <=> Diphosphate + Lipoyl-AMP (R07770, EC 6.3.1.20). Catalysed by lipoate---protein ligase: LDH80_08625.
* Octanoic acid => [Lipoyl-carrier protein E2]-N6-octanoyl-L-lysine. ATP + Octanoic acid + Lipoyl-carrier protein E2 <=> [Lipoyl-carrier protein E2]-N6-octanoyl-L-lysine + AMP + Diphosphate (R12429, EC 6.3.1.20). Catalysed by lipoate---protein ligase: LDH80_08625.
* (R)-Lipoate => Lipoylprotein. ATP + (R)-Lipoate + Glycine cleavage system H <=> Lipoylprotein + AMP + Diphosphate (R12433, EC 6.3.1.20). Catalysed by lipoate---protein ligase: LDH80_08625.
* Dihydrolipoate => Dihydrolipoyl-AMP. ATP + Dihydrolipoate <=> Dihydrolipoyl-AMP + Diphosphate (R12434). Catalysed by lipoate---protein ligase: LDH80_08625.
* (R)-Lipoate => Enzyme N6-(lipoyl)lysine. ATP + (R)-Lipoate + Lipoyl-carrier protein E2 <=> Enzyme N6-(lipoyl)lysine + AMP + Diphosphate (R12449, EC 6.3.1.20). Catalysed by lipoate---protein ligase: LDH80_08625.

Modules complete in this genome:
* Glycine cleavage system (M00621)
* Pyruvate oxidation, pyruvate => acetyl-CoA (M00307)
* Lipoic acid biosynthesis, plants and bacteria, octanoyl-ACP => dihydrolipoyl-E2/H (M00881)
